A KEGG organism pathway
Organism: Oncorhynchus gorbuscha (pink salmon) (Eukaryotes > Animals > Fishes > other Teleostei)
Derived from the reference map by orthology, which does not show that the pathway is active here.

Reactions
- cis-4-Hydroxy-D-proline => 1-Pyrroline-4-hydroxy-2-carboxylate. cis-4-Hydroxy-D-proline + Oxygen <=> 1-Pyrroline-4-hydroxy-2-carboxylate + Hydrogen peroxide (R04221, EC 1.4.3.3). Catalysed by D-amino-acid oxidase: dao.2 (124036380).
- D-Ornithine => 5-Amino-2-oxopentanoic acid. D-Ornithine + H2O + Oxygen <=> 5-Amino-2-oxopentanoic acid + Ammonia + Hydrogen peroxide (R02457, EC 1.4.3.3). Catalysed by D-amino-acid oxidase: dao.2.
- D-Arginine => 5-Guanidino-2-oxopentanoate. D-Arginine + H2O + Oxygen <=> 5-Guanidino-2-oxopentanoate + Ammonia + Hydrogen peroxide (R02923, EC 1.4.3.3). Catalysed by D-amino-acid oxidase: dao.2.
- D-Aspartate => Oxaloacetate. D-Aspartate + H2O + Oxygen <=> Oxaloacetate + Ammonia + Hydrogen peroxide (R00359, EC 1.4.3.1). Catalysed by D-aspartate oxidase: ddo (124046695).
- D-Glutamine => D-Glutamate. D-Glutamine + H2O <=> D-Glutamate + Ammonia (R01579, EC 3.5.1.2). Catalysed by glutaminase: glsl (124002630), 124003808, 124008297, 124011262, 124025846, 124031736, 124043795, 124045715.
- D-Glutamate => 5-Oxo-D-proline. D-Glutamate <=> 5-Oxo-D-proline + H2O (R01583, EC 4.2.1.48). Catalysed by D-glutamate cyclase: dglucy (124046597).
- D-Serine <=> Pyruvate. D-Serine <=> Pyruvate + Ammonia (R00221, EC 4.3.1.18). Catalysed by D-serine ammonia-lyase: 124010090, 124029826.
- D-Proline => 1-Pyrroline-2-carboxylate. D-Proline + Oxygen <=> 1-Pyrroline-2-carboxylate + Hydrogen peroxide (R02894, EC 1.4.3.3). Catalysed by D-amino-acid oxidase: dao.2.

Compounds on the reference map, across all species
Pyruvate; L-Glutamate; 2-Oxoglutarate; Oxaloacetate; Glycine; L-Alanine; L-Lysine; L-Aspartate; L-Arginine; L-Glutamine; L-Serine; L-Methionine; L-Ornithine; L-Phenylalanine; Acetaldehyde; L-Cysteine; D-Alanine; Putrescine; L-Histidine; L-Proline; Phenylpyruvate; L-Threonine; D-Glutamate; D-Aspartate; 5-Aminopentanoate; 2,5-Dioxopentanoate; D-Ornithine; N-Acetyl-L-glutamate; LL-2,6-Diaminoheptanedioate; meso-2,6-Diaminoheptanedioate; UDP-N-acetylmuramoyl-L-alanyl-D-glutamate; D-Lysine; D-Serine; D-Proline; D-Arginine; D-Cysteine; D-Glutamine; D-Threonine; D-Methionine; D-Alanyl-D-alanine; 5-Amino-2-oxopentanoic acid; Hydroxyproline; 4-Methylthio-2-oxobutanoic acid; Bacitracin; Cadaverine; D-Lombricine; 5-Oxo-D-proline; D-Phenylalanine; N-Phospho-D-lombricine; 6-Amino-2-oxohexanoate; 2-Amino-4-oxopentanoic acid; cis-4-Hydroxy-D-proline; 1-Pyrroline-2-carboxylate; 5-Guanidino-2-oxopentanoate; 5-D-Glutamyl-D-glutamyl-peptide; (2R,4S)-2,4-Diaminopentanoate; O-D-Alanyl-poly(ribitol phosphate); 1-Pyrroline-4-hydroxy-2-carboxylate; D-Alanyl-alanyl-poly(glycerolphosphate); (2R,5S)-2,5-Diaminohexanoate; N-Acetyl-D-phenylalanine; 2-Amino-5-oxohexanoate; Linatine; 2-Oxo-4-hydroxy-5-aminovalerate; Pyrrole-2-carboxylate; D-Histidine; Staphylopine; (2S)-2-Amino-4-{[(1R)-1-carboxy-2-(1H-imidazol-4-yl)ethyl]amino}butanoate; N-Acetyl-D-glutamate

This pathway is D-Amino acid metabolism - Oncorhynchus gorbuscha (pink salmon).
KEGG pathway ogo00470
Class: Metabolism > Metabolism of other amino acids

Related pathways
- Glycolysis / Gluconeogenesis; Citrate cycle (TCA cycle); Alanine, aspartate and glutamate metabolism; Glycine, serine and threonine metabolism; Cysteine and methionine metabolism; Lysine degradation; Arginine and proline metabolism; Histidine metabolism; Phenylalanine metabolism; Pyruvate metabolism
